Lipoprotein biosynthesis (signal peptide cleavage) in Ruegeria marina

Class: Protein modification. Proteins placed by automatic annotation (unreviewed entries).

Other members. Genes: lspA (SAMN04488239_103113, A0A1G6NFA2)
